Organism: Humibacter ginsenosidimutans. Proteins placed by automatic annotation (unreviewed entries).

Member: pyridoxal 5'-phosphate synthase (glutamine hydrolyzing) (EC 4.3.3.6). Genes: pdxS (FPZ11_15025, A0A5B8M9R2), pdxS (FPZ11_02825, A0A5B8MAG3)
  aldehydo-D-ribose 5-phosphate + D-glyceraldehyde 3-phosphate + L-glutamine = pyridoxal 5'-phosphate + L-glutamate + phosphate + 3 H2O + H(+) [RHEA:31507]
Member: pyridoxal 5'-phosphate synthase (glutamine hydrolyzing) (EC 4.3.3.6); glutaminase (EC 3.5.1.2). Genes: pdxT (FPZ11_15030, A0A5B8M6C2), pdxT (FPZ11_02820, A0A5B8M928)
  aldehydo-D-ribose 5-phosphate + D-glyceraldehyde 3-phosphate + L-glutamine = pyridoxal 5'-phosphate + L-glutamate + phosphate + 3 H2O + H(+) [RHEA:31507]
  L-glutamine + H2O = L-glutamate + NH4(+) [RHEA:15889]

Pathway: pyridoxal 5'-phosphate biosynthesis (cofactor biosynthesis) in Humibacter ginsenosidimutans.
